Hypericibacter-adhaerens (paromita98/RECONSTRUCTION-OF-GENOME-SCALE-METABOLIC-MODEL), a genome-scale metabolic model of Hypericibacter adhaerens: subsystems with one or two reactions (part 2 of 5)

PWY-8419
- L-Aspartate => NH3 + Fumarate in the cytosol. L-Aspartate ammonia-lyase (EC 4.3.1.1), encoded by NZ_CP042582_1_1360996_1359605.

4-hydroxy-2-nonenal detoxification
- H2O + GSH => L-Glutamate + Cys-Gly in the cytosol. glutathione gamma-glutamylaminopeptidase (EC 3.4.19.13), encoded by NZ_CP042582_1_3180995_3179436 or NZ_CP042582_1_590370_588928 or NZ_CP042582_1_771202_772773.

S-(6-hydroxy-4-methylhexan-4-yl)-L-cysteinylglycine biosynthesis
- H2O + GSH => L-Glutamate + Cys-Gly in the cytosol. glutathione gamma-glutamylaminopeptidase (EC 3.4.19.13), encoded by NZ_CP042582_1_3180995_3179436 or NZ_CP042582_1_590370_588928 or NZ_CP042582_1_771202_772773.

indole glucosinolate activation (intact plant cell)
- H2O + GSH => L-Glutamate + Cys-Gly in the cytosol. glutathione gamma-glutamylaminopeptidase (EC 3.4.19.13), encoded by NZ_CP042582_1_3180995_3179436 or NZ_CP042582_1_590370_588928 or NZ_CP042582_1_771202_772773.

glutathione biosynthesis
- ATP + Glycine + gamma-Glutamylcysteine => Phosphate + H+ + ADP + GSH in the cytosol. gamma-L-Glutamyl-L-cysteine:glycine ligase (ADP-forming) (EC 6.3.2.3), encoded by NZ_CP042582_1_5541090_5542028.

ophthalmate biosynthesis
- ATP + Glycine + gamma-Glutamylcysteine => Phosphate + H+ + ADP + GSH in the cytosol. gamma-L-Glutamyl-L-cysteine:glycine ligase (ADP-forming) (EC 6.3.2.3), encoded by NZ_CP042582_1_5541090_5542028.

sulfite oxidation I
- H2O + 2 Cytochrome c3+ + Sulfite => 3 H+ + 2 Cytochrome c2+ + Sulfate in the cytosol. Sulfite:ferricytochrome-c oxidoreductase (EC 1.8.2.1), encoded by NZ_CP042582_1_5687770_5688915.

dissimilatory sulfate reduction I (to hydrogen sufide))
- ATP + Sulfate <=> PPi + APS in the cytosol. ATP:sulfate adenylyltransferase (EC 2.7.7.4), encoded by NZ_CP042582_1_3098062_3096227 and NZ_CP042582_1_3098901_3098113.
- ATP + Selenate => PPi + H+ + Adenylylselenate in the cytosol. ATP:selenate adenylyltransferase (EC 2.7.7.4), encoded by NZ_CP042582_1_3098062_3096227 and NZ_CP042582_1_3098901_3098113.

sulfite oxidation III
- ATP + Sulfate <=> PPi + APS in the cytosol. ATP:sulfate adenylyltransferase (EC 2.7.7.4), encoded by NZ_CP042582_1_3098062_3096227 and NZ_CP042582_1_3098901_3098113.
- ATP + Selenate => PPi + H+ + Adenylylselenate in the cytosol. ATP:selenate adenylyltransferase (EC 2.7.7.4), encoded by NZ_CP042582_1_3098062_3096227 and NZ_CP042582_1_3098901_3098113.

sulfite oxidation IV
- H2O + O2 + Sulfite => H+ + H2O2 + Sulfate in the cytosol. Sulfite:oxygen oxidoreductase (EC 1.8.3.1), encoded by NZ_CP042582_1_5687761_5688915.

roseoflavin biosynthesis
- Riboflavin + ATP => H+ + ADP + FMN in the cytosol. ATP:riboflavin 5'-phosphotransferase (EC 2.7.1.26), encoded by NZ_CP042582_1_783837_784649.

L-arginine degradation VII (arginase 3 pathway)
- H2O + L-Arginine => Urea + Ornithine in the cytosol. L-Arginine amidinohydrolase (EC 3.5.3.1), no gene assigned.

canavanine degradation
- H2O + L-Arginine => Urea + Ornithine in the cytosol. L-Arginine amidinohydrolase (EC 3.5.3.1), no gene assigned.

putrescine biosynthesis III
- H2O + L-Arginine => Urea + Ornithine in the cytosol. L-Arginine amidinohydrolase (EC 3.5.3.1), no gene assigned.

L-ornithine degradation II (Stickland reaction)
- H2O + L-Arginine => NH3 + Citrulline in the cytosol. L-Arginine iminohydrolase (EC 3.5.3.6), encoded by NZ_CP042582_1_3220067_3218850.
- Carbamoylphosphate + Ornithine => Phosphate + H+ + Citrulline in the cytosol. Carbamoyl-phosphate:L-ornithine carbamoyltransferase (EC 2.1.3.3), encoded by NZ_CP042582_1_3218804_3217806.

PWY4
- H2O + L-Arginine => NH3 + Citrulline in the cytosol. L-Arginine iminohydrolase (EC 3.5.3.6), encoded by NZ_CP042582_1_3220067_3218850.

D-cycloserine biosynthesis
- Acetyl-CoA + L-Serine => CoA + O-Acetyl-L-serine in the cytosol. acetyl-CoA:L-serine O-acetyltransferase (EC 2.3.1.30), encoded by NZ_CP042582_1_1641695_1642366.

N-3-oxalyl-L-2,3-diaminopropanoate biosynthesis
- Acetyl-CoA + L-Serine => CoA + O-Acetyl-L-serine in the cytosol. acetyl-CoA:L-serine O-acetyltransferase (EC 2.3.1.30), encoded by NZ_CP042582_1_1641695_1642366.
- Oxalyl-CoA + L-2,3-Diaminopropionate => H+ + CoA + N3-Oxalyl-L-2,3-diaminopropanoate in the cytosol. Oxalyl-CoA:L-2,3-diaminopropanoate N3-oxalyltransferase (EC 2.3.1.58), encoded by NZ_CP042582_1_5856678_5855740.

vancomycin resistance II
- L-Serine <=> D-Serine in the cytosol. serine racemase (EC 5.1.1.10, 5.1.1.18), no gene assigned.
- H2O + Ala-Ala => 2 D-Alanine in the cytosol. D-Ala-D-Ala dipeptidase (EC 3.4.13.22), no gene assigned.

PWY-8140
- L-Serine <=> D-Serine in the cytosol. serine racemase (EC 5.1.1.10, 5.1.1.18), no gene assigned.

betanidin degradation
- H2O2 + Methanol => 2 H2O + Formaldehyde in the cytosol. methanol:hydrogen-peroxide oxidoreductase (EC 1.11.1.6, 1.11.1.21), encoded by NZ_CP042582_1_1527165_1529318.

matairesinol biosynthesis
- H2O2 + Methanol => 2 H2O + Formaldehyde in the cytosol. methanol:hydrogen-peroxide oxidoreductase (EC 1.11.1.6, 1.11.1.21), encoded by NZ_CP042582_1_1527165_1529318.

sesamin biosynthesis
- H2O2 + Methanol => 2 H2O + Formaldehyde in the cytosol. methanol:hydrogen-peroxide oxidoreductase (EC 1.11.1.6, 1.11.1.21), encoded by NZ_CP042582_1_1527165_1529318.

justicidin B biosynthesis
- H2O2 + Methanol => 2 H2O + Formaldehyde in the cytosol. methanol:hydrogen-peroxide oxidoreductase (EC 1.11.1.6, 1.11.1.21), encoded by NZ_CP042582_1_1527165_1529318.

baicalein degradation (hydrogen peroxide detoxification)
- H2O2 + Methanol => 2 H2O + Formaldehyde in the cytosol. methanol:hydrogen-peroxide oxidoreductase (EC 1.11.1.6, 1.11.1.21), encoded by NZ_CP042582_1_1527165_1529318.

luteolin triglucuronide degradation
- H2O2 + Methanol => 2 H2O + Formaldehyde in the cytosol. methanol:hydrogen-peroxide oxidoreductase (EC 1.11.1.6, 1.11.1.21), encoded by NZ_CP042582_1_1527165_1529318.

xanthommatin biosynthesis
- H2O2 + Methanol => 2 H2O + Formaldehyde in the cytosol. methanol:hydrogen-peroxide oxidoreductase (EC 1.11.1.6, 1.11.1.21), encoded by NZ_CP042582_1_1527165_1529318.

formaldehyde oxidation IV (thiol-independent)
- H2O + NAD + Formaldehyde => 2 H+ + NADH + Formate in the cytosol. Formaldehyde:NAD+ oxidoreductase (EC 1.2.1.46), encoded by NZ_CP042582_1_1991488_1992942 or NZ_CP042582_1_2425901_2427379 or NZ_CP042582_1_2951513_2950020 or NZ_CP042582_1_2965620_2967080 or NZ_CP042582_1_3361467_3360052 or NZ_CP042582_1_4076537_4075089 or NZ_CP042582_1_5062101_5063594 or NZ_CP042582_1_5118402_5119871 or NZ_CP042582_1_5355824_5357293 or NZ_CP042582_1_714560_713142 or NZ_CP042582_1_716222_714807 or NZ_CP042582_1_722218_720725 or NZ_CP042582_1_957143_958567.

creatinine degradation I
- H2O + O2 + Sarcosine => H2O2 + Glycine + Formaldehyde in the cytosol. Sarcosine:oxygen oxidoreductase (demethylating) (EC 1.5.3.1), no gene assigned.

thiamine salvage I
- H+ + ATP + Thiamine phosphate => TPP + ADP in the cytosol. ATP:thiamin-phosphate phosphotransferase (EC 2.7.4.16), no gene assigned.

L-ascorbate biosynthesis VII (plants, D-galacturonate pathway)
- 2 Cytochrome c3+ + L-Galactono-1,4-lactone => 3 H+ + 2 Cytochrome c2+ + L-Ascorbate in the cytosol. L-Galactono-1,4-lactone:ferricytochrome-c oxidoreductase (EC 1.3.2.3), no gene assigned.
- 2 Cytochrome c3+ + L-Ascorbate => 2 H+ + 2 Cytochrome c2+ + Dehydroascorbate in the cytosol. rxn07494 (EC 1.3.2.3), no gene assigned.

L-ascorbate degradation III
- 2 H+ + 2 Ascorbate radical => L-Ascorbate + Dehydroascorbate in the cytosol. rxn02280 (EC 1.11.1.11), no gene assigned.
- H2O2 + L-Ascorbate => 2 H2O + Dehydroascorbate in the cytosol. L-Ascorbate:hydrogen-peroxide oxidoreductase (EC 1.11.1.11), no gene assigned.

L-ascorbate degradation II (bacterial, aerobic)
- 2 H+ + 2 Ascorbate radical => L-Ascorbate + Dehydroascorbate in the cytosol. rxn02280 (EC 1.11.1.11), no gene assigned.
- H2O2 + L-Ascorbate => 2 H2O + Dehydroascorbate in the cytosol. L-Ascorbate:hydrogen-peroxide oxidoreductase (EC 1.11.1.11), no gene assigned.

S-methyl-L-methionine cycle
- L-Methionine + S-Adenosyl-L-methionine <=> S-Adenosyl-homocysteine + S-Methyl-L-methionine in the cytosol. S-Adenosyl-L-methionine:L-methionine S-methyltransferase (EC 2.1.1.12), no gene assigned.
- S-Adenosyl-L-methionine + Selenomethionine => S-Adenosyl-homocysteine + Se-Methylselenomethionine in the cytosol. S-Adenosyl-L-methionine:L-methionine S-methyltransferase (EC 2.1.1.12), no gene assigned.

seleno-amino acid detoxification and volatilization II
- L-Methionine + S-Adenosyl-L-methionine <=> S-Adenosyl-homocysteine + S-Methyl-L-methionine in the cytosol. S-Adenosyl-L-methionine:L-methionine S-methyltransferase (EC 2.1.1.12), no gene assigned.
- S-Adenosyl-L-methionine + Selenomethionine => S-Adenosyl-homocysteine + Se-Methylselenomethionine in the cytosol. S-Adenosyl-L-methionine:L-methionine S-methyltransferase (EC 2.1.1.12), no gene assigned.

L-tyrosine degradation II
- 2-Oxoglutarate + L-Tryptophan <=> L-Glutamate + Indolepyruvate in the cytosol. L-Tryptophan:2-oxoglutarate aminotransferase (EC 2.6.1.1, 2.6.1.57, 2.6.1.27), encoded by NZ_CP042582_1_1110883_1112049 or NZ_CP042582_1_1936858_1938024 or NZ_CP042582_1_2632796_2633956.
- 2-Oxoglutarate + 5-Hydroxy-L-tryptophan <=> L-Glutamate + 5-Hydroxyindolepyruvate in the cytosol. 5-Hydroxy-L-tryptophan:2-oxoglutarate aminotransferase (EC 2.6.1.1, 2.6.1.57, 2.6.1.27), encoded by NZ_CP042582_1_1110883_1112049 or NZ_CP042582_1_1936858_1938024 or NZ_CP042582_1_2632796_2633956.

4-hydroxyphenylpyruvate biosynthesis
- 2-Oxoglutarate + L-Tryptophan <=> L-Glutamate + Indolepyruvate in the cytosol. L-Tryptophan:2-oxoglutarate aminotransferase (EC 2.6.1.1, 2.6.1.57, 2.6.1.27), encoded by NZ_CP042582_1_1110883_1112049 or NZ_CP042582_1_1936858_1938024 or NZ_CP042582_1_2632796_2633956.
- 2-Oxoglutarate + 5-Hydroxy-L-tryptophan <=> L-Glutamate + 5-Hydroxyindolepyruvate in the cytosol. 5-Hydroxy-L-tryptophan:2-oxoglutarate aminotransferase (EC 2.6.1.1, 2.6.1.57, 2.6.1.27), encoded by NZ_CP042582_1_1110883_1112049 or NZ_CP042582_1_1936858_1938024 or NZ_CP042582_1_2632796_2633956.

L-tyrosine degradation IV (to 4-methylphenol)
- 2-Oxoglutarate + L-Tryptophan <=> L-Glutamate + Indolepyruvate in the cytosol. L-Tryptophan:2-oxoglutarate aminotransferase (EC 2.6.1.1, 2.6.1.57, 2.6.1.27), encoded by NZ_CP042582_1_1110883_1112049 or NZ_CP042582_1_1936858_1938024 or NZ_CP042582_1_2632796_2633956.
- 2-Oxoglutarate + 5-Hydroxy-L-tryptophan <=> L-Glutamate + 5-Hydroxyindolepyruvate in the cytosol. 5-Hydroxy-L-tryptophan:2-oxoglutarate aminotransferase (EC 2.6.1.1, 2.6.1.57, 2.6.1.27), encoded by NZ_CP042582_1_1110883_1112049 or NZ_CP042582_1_1936858_1938024 or NZ_CP042582_1_2632796_2633956.

atromentin biosynthesis
- 2-Oxoglutarate + L-Tryptophan <=> L-Glutamate + Indolepyruvate in the cytosol. L-Tryptophan:2-oxoglutarate aminotransferase (EC 2.6.1.1, 2.6.1.57, 2.6.1.27), encoded by NZ_CP042582_1_1110883_1112049 or NZ_CP042582_1_1936858_1938024 or NZ_CP042582_1_2632796_2633956.
- 2-Oxoglutarate + 5-Hydroxy-L-tryptophan <=> L-Glutamate + 5-Hydroxyindolepyruvate in the cytosol. 5-Hydroxy-L-tryptophan:2-oxoglutarate aminotransferase (EC 2.6.1.1, 2.6.1.57, 2.6.1.27), encoded by NZ_CP042582_1_1110883_1112049 or NZ_CP042582_1_1936858_1938024 or NZ_CP042582_1_2632796_2633956.

phenylpropanoid biosynthesis, initial reactions
- L-Phenylalanine => NH3 + (E)-Cinnamate in the cytosol. L-phenylalanine ammonia-lyase (trans-cinnamate-forming) (EC 4.3.1.23, 4.3.1.25), no gene assigned.

ephedrine biosynthesis
- L-Phenylalanine => NH3 + (E)-Cinnamate in the cytosol. L-phenylalanine ammonia-lyase (trans-cinnamate-forming) (EC 4.3.1.23, 4.3.1.25), no gene assigned.

trans-cinnamoyl-CoA biosynthesis
- L-Phenylalanine => NH3 + (E)-Cinnamate in the cytosol. L-phenylalanine ammonia-lyase (trans-cinnamate-forming) (EC 4.3.1.23, 4.3.1.25), no gene assigned.

staphyloxanthin biosynthesis
- 2 Farnesyldiphosphate => PPi + H+ + Presqualene diphosphate in the cytosol. Farnesyl-diphosphate:farnesyl-diphosphate farnesyltransferase (EC 2.5.1.21), encoded by NZ_CP042582_1_493911_494702 or NZ_CP042582_1_496297_497079.

4,4'-diapolycopenedioate biosynthesis
- 2 Farnesyldiphosphate => PPi + H+ + Presqualene diphosphate in the cytosol. Farnesyl-diphosphate:farnesyl-diphosphate farnesyltransferase (EC 2.5.1.21), encoded by NZ_CP042582_1_493911_494702 or NZ_CP042582_1_496297_497079.

vancomycin resistance I
- NAD + D-Lactate <=> H+ + Pyruvate + NADH in the cytosol. (R)-Lactate:NAD+ oxidoreductase (EC 1.1.1.28), no gene assigned.
- H2O + Ala-Ala => 2 D-Alanine in the cytosol. D-Ala-D-Ala dipeptidase (EC 3.4.13.22), no gene assigned.

PWY-8274
- NAD + D-Lactate <=> H+ + Pyruvate + NADH in the cytosol. (R)-Lactate:NAD+ oxidoreductase (EC 1.1.1.28), no gene assigned.

4-aminobutanoate degradation IV
- H2O + NAD + 4-Oxobutanoate => 2 H+ + NADH + Succinate in the cytosol. Succinate-semialdehyde:NAD+ oxidoreductase (EC 1.2.1.24), encoded by NZ_CP042582_1_1089414_1090823 or NZ_CP042582_1_1793928_1795355 or NZ_CP042582_1_1991488_1992942 or NZ_CP042582_1_2425901_2427379 or NZ_CP042582_1_2951513_2950020 or NZ_CP042582_1_2965782_2967065 or NZ_CP042582_1_3060313_3058838 or NZ_CP042582_1_3361461_3360064 or NZ_CP042582_1_4032008_4030599 or NZ_CP042582_1_4076537_4075089 or NZ_CP042582_1_4664087_4662633 or NZ_CP042582_1_5062101_5063570 or NZ_CP042582_1_5118402_5119871 or NZ_CP042582_1_5321976_5320555 or NZ_CP042582_1_5355824_5357293 or NZ_CP042582_1_714560_713142 or NZ_CP042582_1_716219_714801 or NZ_CP042582_1_722218_720725 or NZ_CP042582_1_957143_958567.

4-aminobutanoate degradation I
- H2O + NAD + 4-Oxobutanoate => 2 H+ + NADH + Succinate in the cytosol. Succinate-semialdehyde:NAD+ oxidoreductase (EC 1.2.1.24), encoded by NZ_CP042582_1_1089414_1090823 or NZ_CP042582_1_1793928_1795355 or NZ_CP042582_1_1991488_1992942 or NZ_CP042582_1_2425901_2427379 or NZ_CP042582_1_2951513_2950020 or NZ_CP042582_1_2965782_2967065 or NZ_CP042582_1_3060313_3058838 or NZ_CP042582_1_3361461_3360064 or NZ_CP042582_1_4032008_4030599 or NZ_CP042582_1_4076537_4075089 or NZ_CP042582_1_4664087_4662633 or NZ_CP042582_1_5062101_5063570 or NZ_CP042582_1_5118402_5119871 or NZ_CP042582_1_5321976_5320555 or NZ_CP042582_1_5355824_5357293 or NZ_CP042582_1_714560_713142 or NZ_CP042582_1_716219_714801 or NZ_CP042582_1_722218_720725 or NZ_CP042582_1_957143_958567.
- 2-Oxoglutarate + beta-Alanine <=> L-Glutamate + 3-Oxopropanoate in the cytosol. beta-alanine:2-oxoglutarate aminotransferase (EC 2.6.1.120), encoded by NZ_CP042582_1_1344889_1346136 or NZ_CP042582_1_1463447_1464676 or NZ_CP042582_1_2664959_2666338 or NZ_CP042582_1_3052807_3054156 or NZ_CP042582_1_3054209_3055579 or NZ_CP042582_1_4076895_4078169 or NZ_CP042582_1_4176599_4177957 or NZ_CP042582_1_4968118_4969377.

N-methylpyrrolidone degradation
- H2O + NAD + 4-Oxobutanoate => 2 H+ + NADH + Succinate in the cytosol. Succinate-semialdehyde:NAD+ oxidoreductase (EC 1.2.1.24), encoded by NZ_CP042582_1_1089414_1090823 or NZ_CP042582_1_1793928_1795355 or NZ_CP042582_1_1991488_1992942 or NZ_CP042582_1_2425901_2427379 or NZ_CP042582_1_2951513_2950020 or NZ_CP042582_1_2965782_2967065 or NZ_CP042582_1_3060313_3058838 or NZ_CP042582_1_3361461_3360064 or NZ_CP042582_1_4032008_4030599 or NZ_CP042582_1_4076537_4075089 or NZ_CP042582_1_4664087_4662633 or NZ_CP042582_1_5062101_5063570 or NZ_CP042582_1_5118402_5119871 or NZ_CP042582_1_5321976_5320555 or NZ_CP042582_1_5355824_5357293 or NZ_CP042582_1_714560_713142 or NZ_CP042582_1_716219_714801 or NZ_CP042582_1_722218_720725 or NZ_CP042582_1_957143_958567.

nicotine degradation I (pyridine pathway)
- H2O + NADP + 4-Oxobutanoate => 2 H+ + NADPH + Succinate in the cytosol. Succinate-semialdehyde:NADP+ oxidoreductase (EC 1.2.1.79), encoded by NZ_CP042582_1_1089426_1090826 or NZ_CP042582_1_1532200_1530821 or NZ_CP042582_1_1793949_1795343 or NZ_CP042582_1_1991488_1992942 or NZ_CP042582_1_2425901_2427379 or NZ_CP042582_1_2951513_2950020 or NZ_CP042582_1_2965782_2967065 or NZ_CP042582_1_3060313_3058838 or NZ_CP042582_1_4032041_4030596 or NZ_CP042582_1_4076537_4075089 or NZ_CP042582_1_4664084_4662636 or NZ_CP042582_1_5062143_5063585 or NZ_CP042582_1_5118414_5119880 or NZ_CP042582_1_5321976_5320555 or NZ_CP042582_1_5355824_5357293 or NZ_CP042582_1_714560_713142 or NZ_CP042582_1_716219_714801 or NZ_CP042582_1_722218_720725 or NZ_CP042582_1_957143_958567.
- 2-Oxoglutarate + beta-Alanine <=> L-Glutamate + 3-Oxopropanoate in the cytosol. beta-alanine:2-oxoglutarate aminotransferase (EC 2.6.1.120), encoded by NZ_CP042582_1_1344889_1346136 or NZ_CP042582_1_1463447_1464676 or NZ_CP042582_1_2664959_2666338 or NZ_CP042582_1_3052807_3054156 or NZ_CP042582_1_3054209_3055579 or NZ_CP042582_1_4076895_4078169 or NZ_CP042582_1_4176599_4177957 or NZ_CP042582_1_4968118_4969377.

4-aminobutanoate degradation II
- H2O + NADP + 4-Oxobutanoate => 2 H+ + NADPH + Succinate in the cytosol. Succinate-semialdehyde:NADP+ oxidoreductase (EC 1.2.1.79), encoded by NZ_CP042582_1_1089426_1090826 or NZ_CP042582_1_1532200_1530821 or NZ_CP042582_1_1793949_1795343 or NZ_CP042582_1_1991488_1992942 or NZ_CP042582_1_2425901_2427379 or NZ_CP042582_1_2951513_2950020 or NZ_CP042582_1_2965782_2967065 or NZ_CP042582_1_3060313_3058838 or NZ_CP042582_1_4032041_4030596 or NZ_CP042582_1_4076537_4075089 or NZ_CP042582_1_4664084_4662636 or NZ_CP042582_1_5062143_5063585 or NZ_CP042582_1_5118414_5119880 or NZ_CP042582_1_5321976_5320555 or NZ_CP042582_1_5355824_5357293 or NZ_CP042582_1_714560_713142 or NZ_CP042582_1_716219_714801 or NZ_CP042582_1_722218_720725 or NZ_CP042582_1_957143_958567.
- 2-Oxoglutarate + beta-Alanine <=> L-Glutamate + 3-Oxopropanoate in the cytosol. beta-alanine:2-oxoglutarate aminotransferase (EC 2.6.1.120), encoded by NZ_CP042582_1_1344889_1346136 or NZ_CP042582_1_1463447_1464676 or NZ_CP042582_1_2664959_2666338 or NZ_CP042582_1_3052807_3054156 or NZ_CP042582_1_3054209_3055579 or NZ_CP042582_1_4076895_4078169 or NZ_CP042582_1_4176599_4177957 or NZ_CP042582_1_4968118_4969377.

methanofuran biosynthesis
- H+ + L-Tyrosine => CO2 + Tyramine in the cytosol. L-tyrosine carboxy-lyase (tyramine-forming) (EC 4.1.1.28, 4.1.1.25), no gene assigned.
- H+ + L-Dopa => CO2 + Dopamine in the cytosol. 3,4-Dihydroxy-L-phenylalanine carboxy-lyase (EC 4.1.1.28, 4.1.1.25), no gene assigned.

betaxanthin biosynthesis (via dopamine)
- H+ + L-Tyrosine => CO2 + Tyramine in the cytosol. L-tyrosine carboxy-lyase (tyramine-forming) (EC 4.1.1.28, 4.1.1.25), no gene assigned.
- H+ + L-Dopa => CO2 + Dopamine in the cytosol. 3,4-Dihydroxy-L-phenylalanine carboxy-lyase (EC 4.1.1.28, 4.1.1.25), no gene assigned.

octopamine biosynthesis
- H+ + L-Tyrosine => CO2 + Tyramine in the cytosol. L-tyrosine carboxy-lyase (tyramine-forming) (EC 4.1.1.28, 4.1.1.25), no gene assigned.
- H+ + L-Dopa => CO2 + Dopamine in the cytosol. 3,4-Dihydroxy-L-phenylalanine carboxy-lyase (EC 4.1.1.28, 4.1.1.25), no gene assigned.

L-dopa degradation II (bacterial)
- H+ + L-Tyrosine => CO2 + Tyramine in the cytosol. L-tyrosine carboxy-lyase (tyramine-forming) (EC 4.1.1.28, 4.1.1.25), no gene assigned.
- H+ + L-Dopa => CO2 + Dopamine in the cytosol. 3,4-Dihydroxy-L-phenylalanine carboxy-lyase (EC 4.1.1.28, 4.1.1.25), no gene assigned.

jadomycin biosynthesis
- ATP + H2CO3 + Acetyl-CoA => Phosphate + H+ + ADP + Malonyl-CoA in the cytosol. Acetyl-CoA:carbon-dioxide ligase (ADP-forming) (EC 6.4.1.2), encoded by (NZ_CP042582_1_2110113_2111642 or NZ_CP042582_1_2123568_2125187 or NZ_CP042582_1_4733786_4732839) and NZ_CP042582_1_224956_224081.

2-aminoethylphosphonate degradation I
- Pyruvate + Ciliatine <=> L-Alanine + Phosphonoacetaldehyde in the cytosol. (2-Aminoethyl)phosphonate:pyruvate aminotransferase (EC 2.6.1.37), encoded by NZ_CP042582_1_1791478_1792596.
- H2O + Phosphonoacetaldehyde => Phosphate + H+ + Acetaldehyde in the cytosol. 2-Phosphonoacetaldehyde phosphonohydrolase (EC 3.11.1.1), no gene assigned.

glycine biosynthesis IV
- L-Threonine => Acetaldehyde + Glycine in the cytosol. L-threonine acetaldehyde-lyase (glycine-forming) (EC 4.1.2.48, 4.1.2.5), encoded by NZ_CP042582_1_4347549_4346569.
- L-Allothreonine <=> Acetaldehyde + Glycine in the cytosol. L-Allothreonine acetaldehyde-lyase (EC 4.1.2.48, 4.1.2.5), encoded by NZ_CP042582_1_4347549_4346569.

L-threonine degradation IV
- L-Threonine => Acetaldehyde + Glycine in the cytosol. L-threonine acetaldehyde-lyase (glycine-forming) (EC 4.1.2.48, 4.1.2.5), encoded by NZ_CP042582_1_4347549_4346569.
- L-Allothreonine <=> Acetaldehyde + Glycine in the cytosol. L-Allothreonine acetaldehyde-lyase (EC 4.1.2.48, 4.1.2.5), encoded by NZ_CP042582_1_4347549_4346569.

N-acetylglucosamine degradation I
- H2O + D-Glucosamine phosphate => NH3 + D-fructose-6-phosphate in the cytosol. D-glucosamine-6-phosphate aminohydrolase (ketol isomerizing) (EC 3.5.99.6, 5.3.1.10), no gene assigned.
- H2O + D-Glucosamine phosphate => NH3 + 6-O-phosphonato-beta-D-fructofuranose in the cytosol. D-glucosamine-6-phosphate aminohydrolase (ketol isomerizing) (EC 3.5.99.6, 5.3.1.10), no gene assigned.

chitin degradation I (archaea)
- H2O + D-Glucosamine phosphate => NH3 + D-fructose-6-phosphate in the cytosol. D-glucosamine-6-phosphate aminohydrolase (ketol isomerizing) (EC 3.5.99.6, 5.3.1.10), no gene assigned.
- H2O + D-Glucosamine phosphate => NH3 + 6-O-phosphonato-beta-D-fructofuranose in the cytosol. D-glucosamine-6-phosphate aminohydrolase (ketol isomerizing) (EC 3.5.99.6, 5.3.1.10), no gene assigned.

D-mannose degradation I
- D-mannose-6-phosphate <=> D-fructose-6-phosphate in the cytosol. D-mannose-6-phosphate aldose-ketose-isomerase (EC 5.3.1.8), encoded by NZ_CP042582_1_4174878_4176278.
- D-mannose-6-phosphate <=> 6-O-phosphonato-beta-D-fructofuranose in the cytosol. D-mannose-6-phosphate aldose-ketose-isomerase (EC 5.3.1.8), encoded by NZ_CP042582_1_4174878_4176278.

mannitol biosynthesis
- D-mannose-6-phosphate <=> D-fructose-6-phosphate in the cytosol. D-mannose-6-phosphate aldose-ketose-isomerase (EC 5.3.1.8), encoded by NZ_CP042582_1_4174878_4176278.
- D-mannose-6-phosphate <=> 6-O-phosphonato-beta-D-fructofuranose in the cytosol. D-mannose-6-phosphate aldose-ketose-isomerase (EC 5.3.1.8), encoded by NZ_CP042582_1_4174878_4176278.

urea degradation I
- ATP + Urea + H2CO3 => Phosphate + H+ + ADP + Allophanate in the cytosol. Urea:carbon-dioxide ligase (ADP-forming) (EC 6.3.4.6, 3.5.1.45), encoded by NZ_CP042582_1_740348_739413.
- H2O + CO2 + ATP + Urea => Phosphate + 2 H+ + ADP + Allophanate in the cytosol. Urea carboxylase (EC 6.3.4.6, 3.5.1.45), encoded by NZ_CP042582_1_740348_739413.

L-cysteine degradation II
- H2O + L-Cysteine => H+ + Pyruvate + NH3 + H2S in the cytosol. L-Cysteine hydrogen-sulfide-lyase (deaminating; pyruvate-forming) (EC 4.4.1.1, 4.2.1.15), encoded by NZ_CP042582_1_2001682_2000567 or NZ_CP042582_1_2053020_2051755 or NZ_CP042582_1_2345507_2344350 or NZ_CP042582_1_3045948_3047219 or NZ_CP042582_1_3414638_3413553 or NZ_CP042582_1_4412804_4411545 or NZ_CP042582_1_4787414_4786149 or NZ_CP042582_1_4916382_4915231.

nitrate reduction II (assimilatory)
- H+ + NADH + Nitrate => H2O + Nitrite + NAD in the cytosol. nitrite:NAD+ oxidoreductase (EC 1.7.1.1, 1.6.6.1), encoded by NZ_CP042582_1_1116123_1117031 and NZ_CP042582_1_207996_205942.
- 8 H+ + Nitrite + 6 Reducedferredoxin => 2 H2O + NH3 + 6 Oxidizedferredoxin in the cytosol. Ammonia:ferredoxin oxidoreductase (EC 1.7.7.1), no gene assigned.

nitroethane degradation
- H+ + H2O2 + Nitrite + Acetaldehyde <=> H2O + O2 + Nitroethane in the cytosol. Nitroethane:oxygen oxidoreductase (EC 1.7.3.1), no gene assigned.

2-nitrobenzoate degradation II
- 3 H+ + O2 + NADH + Anthranilate => CO2 + NH3 + NAD + Catechol in the cytosol. Anthranilate,NADH:oxygen oxidoreductase (1,2-hydroxylating, deaminating, decarboxylating) (EC 1.14.12.1), no gene assigned.
- 3 H+ + O2 + NADPH + Anthranilate => CO2 + NH3 + NADP + Catechol in the cytosol. Anthranilate,NADPH:oxygen oxidoreductase (1,2-hydroxylating, deaminating, decarboxylating) (EC 1.14.12.1), no gene assigned.

anthranilate degradation I (aerobic)
- 3 H+ + O2 + NADH + Anthranilate => CO2 + NH3 + NAD + Catechol in the cytosol. Anthranilate,NADH:oxygen oxidoreductase (1,2-hydroxylating, deaminating, decarboxylating) (EC 1.14.12.1), no gene assigned.
- 3 H+ + O2 + NADPH + Anthranilate => CO2 + NH3 + NADP + Catechol in the cytosol. Anthranilate,NADPH:oxygen oxidoreductase (1,2-hydroxylating, deaminating, decarboxylating) (EC 1.14.12.1), no gene assigned.

3-oxoadipate degradation
- CoA + 3-Oxoadipyl-CoA => Acetyl-CoA + Succinyl-CoA in the cytosol. Succinyl-CoA:acetyl-CoA C-acyltransferase (EC 2.3.1.9, 2.3.1.16), encoded by NZ_CP042582_1_4502391_4503671 or NZ_CP042582_1_4973085_4971922.

4-methylcatechol degradation (ortho cleavage)
- CoA + 3-Oxoadipyl-CoA => Acetyl-CoA + Succinyl-CoA in the cytosol. Succinyl-CoA:acetyl-CoA C-acyltransferase (EC 2.3.1.9, 2.3.1.16), encoded by NZ_CP042582_1_4502391_4503671 or NZ_CP042582_1_4973085_4971922.

thiosulfate oxidation I (to tetrathionate)
- 3 H+ + 3 NADPH + Sulfite => 3 H2O + 3 NADP + H2S in the cytosol. hydrogen-sulfide:NADP+ oxidoreductase (EC 1.8.1.2), no gene assigned.

alginate biosynthesis I (algal)
- H2O + 2 NAD + GDP-mannose <=> 3 H+ + 2 NADH + GDP-D-mannuronate in the cytosol. GDP-D-mannose:NAD+ 6-oxidoreductase (EC 1.1.1.132), encoded by NZ_CP042582_1_370731_372041.

alginate biosynthesis II (bacterial)
- H2O + 2 NAD + GDP-mannose <=> 3 H+ + 2 NADH + GDP-D-mannuronate in the cytosol. GDP-D-mannose:NAD+ 6-oxidoreductase (EC 1.1.1.132), encoded by NZ_CP042582_1_370731_372041.

GDP-N-formyl-alpha-D-perosamine biosynthesis
- GDP-mannose => H2O + GDP-4-dehydro-D-rhamnose in the cytosol. GDP-mannose 4,6-hydro-lyase (GDP-4-dehydro-6-deoxy-D-mannose-forming) (EC 4.2.1.47), encoded by NZ_CP042582_1_918857_919879.

GDP-6-deoxy-D-talose biosynthesis
- GDP-mannose => H2O + GDP-4-dehydro-D-rhamnose in the cytosol. GDP-mannose 4,6-hydro-lyase (GDP-4-dehydro-6-deoxy-D-mannose-forming) (EC 4.2.1.47), encoded by NZ_CP042582_1_918857_919879.

GDP-D-perosamine biosynthesis
- GDP-mannose => H2O + GDP-4-dehydro-D-rhamnose in the cytosol. GDP-mannose 4,6-hydro-lyase (GDP-4-dehydro-6-deoxy-D-mannose-forming) (EC 4.2.1.47), encoded by NZ_CP042582_1_918857_919879.

GDP-L-colitose biosynthesis
- GDP-mannose => H2O + GDP-4-dehydro-D-rhamnose in the cytosol. GDP-mannose 4,6-hydro-lyase (GDP-4-dehydro-6-deoxy-D-mannose-forming) (EC 4.2.1.47), encoded by NZ_CP042582_1_918857_919879.

GDP-mycosamine biosynthesis
- GDP-mannose => H2O + GDP-4-dehydro-D-rhamnose in the cytosol. GDP-mannose 4,6-hydro-lyase (GDP-4-dehydro-6-deoxy-D-mannose-forming) (EC 4.2.1.47), encoded by NZ_CP042582_1_918857_919879.

PWY-8225
- GDP-mannose => H2O + GDP-4-dehydro-D-rhamnose in the cytosol. GDP-mannose 4,6-hydro-lyase (GDP-4-dehydro-6-deoxy-D-mannose-forming) (EC 4.2.1.47), encoded by NZ_CP042582_1_918857_919879.

L-ascorbate biosynthesis II (L-gulose pathway)
- GDP-mannose <=> GDP-L-galactose in the cytosol. GDPmannose 3,5-epimerase (EC 5.1.3.18), no gene assigned.
- GDP-mannose <=> GDP-L-gulose in the cytosol. rxn07487 (EC 5.1.3.18), no gene assigned.

GDP-L-galactose biosynthesis
- GDP-mannose <=> GDP-L-galactose in the cytosol. GDPmannose 3,5-epimerase (EC 5.1.3.18), no gene assigned.
- GDP-mannose <=> GDP-L-gulose in the cytosol. rxn07487 (EC 5.1.3.18), no gene assigned.

L-cysteine biosynthesis VIII (Thermococcus kodakarensis)
- O-Acetyl-L-serine + H2S => Acetate + L-Cysteine in the cytosol. O3-acetyl-L-serine:hydrogen-sulfide 2-amino-2-carboxyethyltransferase (EC 2.5.1.47), encoded by NZ_CP042582_1_5856663_5855740.

L-cysteine biosynthesis IX (Trichomonas vaginalis)
- O-Acetyl-L-serine + H2S => Acetate + L-Cysteine in the cytosol. O3-acetyl-L-serine:hydrogen-sulfide 2-amino-2-carboxyethyltransferase (EC 2.5.1.47), encoded by NZ_CP042582_1_5856663_5855740.

PWY3
- H2O + Cys-Gly => Glycine + L-Cysteine in the cytosol. L-cysteinylglycine dipeptidase (EC 3.4.11.1, 3.4.1.1), encoded by NZ_CP042582_1_1773851_1774990 or NZ_CP042582_1_3486496_3485138.
- H2O + R-S-Cysteinylglycine <=> H+ + Glycine + R-S-Alanine in the cytosol. rxn12003 (EC 3.4.11.1, 3.4.1.1), encoded by NZ_CP042582_1_1773851_1774990 or NZ_CP042582_1_3486496_3485138.

PWY-8120
- 2-Oxoglutarate + beta-Alanine <=> L-Glutamate + 3-Oxopropanoate in the cytosol. beta-alanine:2-oxoglutarate aminotransferase (EC 2.6.1.120), encoded by NZ_CP042582_1_1344889_1346136 or NZ_CP042582_1_1463447_1464676 or NZ_CP042582_1_2664959_2666338 or NZ_CP042582_1_3052807_3054156 or NZ_CP042582_1_3054209_3055579 or NZ_CP042582_1_4076895_4078169 or NZ_CP042582_1_4176599_4177957 or NZ_CP042582_1_4968118_4969377.
- H+ + NADPH + 3-Oxopropanoate => NADP + Hydracrylic acid in the cytosol. 3-hydroxypropionate:NADP+ oxidoreductase (EC 1.1.1.298), no gene assigned.

glycine biosynthesis I
- H2O + Glycine + 5-10-Methylenetetrahydrofolate <=> L-Serine + Tetrahydrofolate in the cytosol. 5,10-Methylenetetrahydrofolate:glycine hydroxymethyltransferase (EC 2.1.2.1), encoded by NZ_CP042582_1_3033557_3032289.
- L-Serine + H4MPT => H2O + Glycine + 5,10-Methylenetetrahydromethanopterin in the cytosol. 5,10-methylenetetrahydromethanopterin:glycine hydroxymethyltransferase (EC 2.1.2.1), encoded by NZ_CP042582_1_3033557_3032289.

CDP-4-dehydro-3,6-dideoxy-D-glucose biosynthesis
- Glucose-1-phosphate + CTP <=> PPi + CDP-glucose in the cytosol. CTP:alpha-D-glucose-1-phosphate cytidylyltransferase (EC 2.7.7.33), encoded by NZ_CP042582_1_3893489_3894259.
- CDP-glucose => H2O + CDP-4-dehydro-6-deoxy-D-glucose in the cytosol. CDPglucose 4,6-hydro-lyase (EC 4.2.1.45), encoded by NZ_CP042582_1_3894289_3895329.

pyrimidine nucleobases salvage I
- PRPP + Uracil => PPi + H+ + UMP in the cytosol. UMP:diphosphate phospho-alpha-D-ribosyltransferase (EC 2.4.2.9), no gene assigned.

anthranilate degradation III (anaerobic)
- ATP + CoA + Anthranilate => PPi + AMP + Anthranilyl-CoA in the cytosol. Anthranilate:CoA ligase (AMP-forming) (EC 6.2.1.32), no gene assigned.
- ATP + CoA + N-Methylanthranilate => PPi + AMP + N-Methylanthraniloyl-CoA in the cytosol. N-Methylanthranilate:CoA ligase (AMP-forming) (EC 6.2.1.32), no gene assigned.

2-heptyl-3-hydroxy-4(1H)-quinolone biosynthesis
- ATP + CoA + Anthranilate => PPi + AMP + Anthranilyl-CoA in the cytosol. Anthranilate:CoA ligase (AMP-forming) (EC 6.2.1.32), no gene assigned.
- ATP + CoA + N-Methylanthranilate => PPi + AMP + N-Methylanthraniloyl-CoA in the cytosol. N-Methylanthranilate:CoA ligase (AMP-forming) (EC 6.2.1.32), no gene assigned.

aurachin RE biosynthesis
- ATP + CoA + Anthranilate => PPi + AMP + Anthranilyl-CoA in the cytosol. Anthranilate:CoA ligase (AMP-forming) (EC 6.2.1.32), no gene assigned.
- ATP + CoA + N-Methylanthranilate => PPi + AMP + N-Methylanthraniloyl-CoA in the cytosol. N-Methylanthranilate:CoA ligase (AMP-forming) (EC 6.2.1.32), no gene assigned.

aurachin A, B, C and D biosynthesis
- ATP + CoA + Anthranilate => PPi + AMP + Anthranilyl-CoA in the cytosol. Anthranilate:CoA ligase (AMP-forming) (EC 6.2.1.32), no gene assigned.
- ATP + CoA + N-Methylanthranilate => PPi + AMP + N-Methylanthraniloyl-CoA in the cytosol. N-Methylanthranilate:CoA ligase (AMP-forming) (EC 6.2.1.32), no gene assigned.

acridone alkaloid biosynthesis
- NH3 + Chorismate => H2O + H+ + Pyruvate + Anthranilate in the cytosol. chorismate pyruvate-lyase (amino-accepting; anthranilate-forming) (EC 4.1.3.27), encoded by NZ_CP042582_1_2546308_2547699 and NZ_CP042582_1_2550229_2550795.
- L-Glutamine + Chorismate => H+ + Pyruvate + L-Glutamate + Anthranilate in the cytosol. Chorismate pyruvate-lyase (amino-accepting) (EC 4.1.3.27), encoded by NZ_CP042582_1_2546308_2547699 and NZ_CP042582_1_2550229_2550795.

glycerol degradation II
- NAD + Glycerol <=> H+ + NADH + Glycerone in the cytosol. glycerol:NAD+ 2-oxidoreductase (EC 1.1.1.6), no gene assigned.
- ATP + Glycerone => H+ + ADP + Glycerone-phosphate in the cytosol. ATP:glycerone phosphotransferase (EC 2.7.1.29), no gene assigned.

glycerol degradation V
- NAD + Glycerol <=> H+ + NADH + Glycerone in the cytosol. glycerol:NAD+ 2-oxidoreductase (EC 1.1.1.6), no gene assigned.
- Phosphoenolpyruvate + Glycerone => Pyruvate + Glycerone-phosphate in the cytosol. Phosphoenolpyruvate:glycerone phosphotransferase (EC 2.7.1.121), encoded by NZ_CP042582_1_3386360_3387346.

prenylated FMNH2 biosynthesis
- Choline + ATP => H+ + ADP + Phosphocholine in the cytosol. ATP:choline phosphotransferase (EC 2.7.1.32), encoded by NZ_CP042582_1_601914_600991.

phosphatidylcholine biosynthesis I
- Choline + ATP => H+ + ADP + Phosphocholine in the cytosol. ATP:choline phosphotransferase (EC 2.7.1.32), encoded by NZ_CP042582_1_601914_600991.

type IV lipoteichoic acid biosynthesis (S. pneumoniae)
- Choline + ATP => H+ + ADP + Phosphocholine in the cytosol. ATP:choline phosphotransferase (EC 2.7.1.32), encoded by NZ_CP042582_1_601914_600991.

cell-surface glycoconjugate-linked phosphocholine biosynthesis
- Choline + ATP => H+ + ADP + Phosphocholine in the cytosol. ATP:choline phosphotransferase (EC 2.7.1.32), encoded by NZ_CP042582_1_601914_600991.

phosphatidylcholine resynthesis via glycerophosphocholine
- H2O + Glycerophosphocholine => H+ + Choline + Glycerol-3-phosphate in the cytosol. sn-Glycero-3-phosphocholine glycerophosphohydrolase (EC 3.1.4.2), encoded by NZ_CP042582_1_4438080_4436335.
- H2O + Glycerophosphoethanolamine => H+ + Glycerol-3-phosphate + Aminoethanol in the cytosol. sn-Glycero-3-phosphoethanolamine glycerophosphohydrolase (EC 3.1.4.2), encoded by NZ_CP042582_1_4438080_4436335.

phospholipid remodeling (phosphatidylethanolamine, yeast)
- H2O + Glycerophosphocholine => H+ + Choline + Glycerol-3-phosphate in the cytosol. sn-Glycero-3-phosphocholine glycerophosphohydrolase (EC 3.1.4.2), encoded by NZ_CP042582_1_4438080_4436335.
- H2O + Glycerophosphoethanolamine => H+ + Glycerol-3-phosphate + Aminoethanol in the cytosol. sn-Glycero-3-phosphoethanolamine glycerophosphohydrolase (EC 3.1.4.2), encoded by NZ_CP042582_1_4438080_4436335.

PRPP biosynthesis
- ATP + ribose-5-phosphate => H+ + AMP + PRPP in the cytosol. ATP:D-ribose-5-phosphate diphosphotransferase (EC 2.7.6.1), encoded by NZ_CP042582_1_1051872_1050943.
- ATP + alpha-D-Ribose 5-phosphate => H+ + AMP + PRPP in the cytosol. ATP:D-ribose-5-phosphate diphosphotransferase (EC 2.7.6.1), encoded by NZ_CP042582_1_1051872_1050943.

2-deoxy-D-ribose degradation I
- deoxyribose-5-phosphate <=> Acetaldehyde + Glyceraldehyde3-phosphate in the cytosol. 2-deoxy-D-ribose-5-phosphate acetaldehyde-lyase (D-glyceraldehyde-3-phosphate-forming) (EC 4.1.2.4), no gene assigned.

pyrimidine ribonucleosides salvage II
- H2O + Uridine <=> Uracil + D-Ribose in the cytosol. Uridine ribohydrolase (EC 3.2.2.3), encoded by NZ_CP042582_1_1218534_1219409 or NZ_CP042582_1_2246308_2247234.
- H2O + Uridine <=> Uracil + beta-D-Ribofuranose in the cytosol. Uridine ribohydrolase (EC 3.2.2.3), encoded by NZ_CP042582_1_1218534_1219409 or NZ_CP042582_1_2246308_2247234.

canavanine biosynthesis
- ATP + Citrulline + L-Aspartate => PPi + 2 H+ + AMP + L-Argininosuccinate in the cytosol. L-Citrulline:L-aspartate ligase (AMP-forming) (EC 6.3.4.5), encoded by NZ_CP042582_1_5455555_5454386.
- L-Argininosuccinate <=> Fumarate + L-Arginine in the cytosol. 2-(Nomega-L-arginino)succinate arginine-lyase (fumarate-forming) (EC 4.3.2.1), encoded by NZ_CP042582_1_4932541_4933878.

nicotinate degradation II
- H2O + Maleamate => NH3 + Maleate in the cytosol. maleamate amidohydrolase (EC 3.5.1.107), no gene assigned.
- Maleate <=> Fumarate in the cytosol. Maleate cis-trans-isomerase (EC 5.2.1.1), encoded by NZ_CP042582_1_5150744_5150004.

L-arginine degradation IV (arginine decarboxylase/agmatine deiminase pathway)
- H2O + Agmatine => NH3 + N-Carbamoylputrescine in the cytosol. Agmatine iminohydrolase (EC 3.5.3.12), encoded by NZ_CP042582_1_3463958_3462954 or NZ_CP042582_1_558532_559518.
- H2O + 2 H+ + N-Carbamoylputrescine => CO2 + Putrescine + NH3 in the cytosol. N-Carbamoylputrescine amidohydrolase (EC 3.5.1.53), encoded by NZ_CP042582_1_1996579_1995722 or NZ_CP042582_1_557395_556553.

putrescine biosynthesis II
- H2O + Agmatine => NH3 + N-Carbamoylputrescine in the cytosol. Agmatine iminohydrolase (EC 3.5.3.12), encoded by NZ_CP042582_1_3463958_3462954 or NZ_CP042582_1_558532_559518.
- H2O + 2 H+ + N-Carbamoylputrescine => CO2 + Putrescine + NH3 in the cytosol. N-Carbamoylputrescine amidohydrolase (EC 3.5.1.53), encoded by NZ_CP042582_1_1996579_1995722 or NZ_CP042582_1_557395_556553.

L-arginine degradation III (arginine decarboxylase/agmatinase pathway)
- H2O + Agmatine => Putrescine + Urea in the cytosol. Agmatine amidinohydrolase (EC 3.5.3.11), encoded by NZ_CP042582_1_5176987_5176160.

putrescine biosynthesis I
- H2O + Agmatine => Putrescine + Urea in the cytosol. Agmatine amidinohydrolase (EC 3.5.3.11), encoded by NZ_CP042582_1_5176987_5176160.

cannabinoid biosynthesis
- ATP + CoA + Butyrate => PPi + H+ + AMP + Butyryl-CoA in the cytosol. Butanoate:CoA ligase (AMP-forming) (EC 6.2.1.3), encoded by NZ_CP042582_1_3287269_3285674.